One subsystem of EMBL GEMs Eisenibacter elegans DSM 3317, a genome-scale metabolic model of Eisenibacter elegans DSM 3317: 52 reactions and 3 genes.
The model file names no subsystems; reactions are grouped by the subsystem or pathway that their identifiers have in BiGG, VMH, KEGG or MetaCyc, so a group may be only a fragment of its pathway.

- 4-Hydroxy-benzyl alcohol [extracellular space] ⇌ 4-Hydroxy-benzyl alcohol [periplasm]. 4-hydroxy-benzyl alcohol transport via diffusion (extracellular to periplasm), encoded by WP_026998846.1 or WP_081413798.1.
- Acetate [extracellular space] ⇌ Acetate [periplasm]. Acetate transport via diffusion (extracellular to periplasm), encoded by WP_026998846.1 or WP_081413798.1.
- Calcium [extracellular space] ⇌ Calcium [periplasm]. Calcium (Ca+2) transport via diffusion (extracellular to periplasm) (EC 3.6.3.8), encoded by WP_026998846.1 or WP_081413798.1.
- Cadmium [extracellular space] ⇌ Cadmium [periplasm]. Cadmium (Cd+2) transport via diffusion (extracellular to periplasm), encoded by WP_026998846.1 or WP_081413798.1.
- Cys-Gly [extracellular space] ⇌ Cys-Gly [periplasm]. L-Cysteinylglycine transport via diffusion (extracellular to periplasm), no gene assigned.
- Chloride [extracellular space] ⇌ Chloride [periplasm]. Chloride (Cl-1) transport via diffusion (extracellular to periplasm), encoded by WP_026998846.1 or WP_081413798.1.
- CO2 [extracellular space] ⇌ CO2 [periplasm]. CO2 transport via diffusion (extracellular to periplasm), encoded by WP_026998846.1 or WP_081413798.1.
- Co2+ [extracellular space] ⇌ Co2+ [periplasm]. Cobalt (Co+2) transport via diffusion (extracellular to periplasm), encoded by WP_026998846.1 or WP_081413798.1.
- Cu2+ [extracellular space] ⇌ Cu2+ [periplasm]. Copper (Cu+2) transport via diffusion (extracellular to periplasm), encoded by WP_026998846.1 or WP_081413798.1.
- Decanoate (n-C10:0) [extracellular space] ⇌ Decanoate (n-C10:0) [periplasm]. Decanoate transport via diffusion (extracellular to periplasm), no gene assigned.
- Ethanol [extracellular space] ⇌ Ethanol [periplasm]. Ethanol transport via diffusion (extracellular to periplasm), encoded by WP_026998846.1 or WP_081413798.1.
- Fe2+ [extracellular space] ⇌ Fe2+ [periplasm]. Iron (II) transport via diffusion (extracellular to periplasm), encoded by WP_026998846.1 or WP_081413798.1.
- Fe3+ [extracellular space] ⇌ Fe3+ [periplasm]. Iron (III) transport via diffusion (extracellular to periplasm), encoded by WP_026998846.1 or WP_081413798.1.
- Formate [extracellular space] ⇌ Formate [periplasm]. Formate transport via diffusion (extracellular to periplasm), encoded by WP_026998846.1 or WP_081413798.1.
- Sn-Glycero-3-phosphoethanolamine [extracellular space] ⇌ Sn-Glycero-3-phosphoethanolamine [periplasm]. Glycero-3-phosphoethanolamine transport via diffusion (extracellular to periplasm), no gene assigned.
- D-Galacturonate [extracellular space] ⇌ D-Galacturonate [periplasm]. D-galacturonate transport via diffusion (extracellular to periplasm), encoded by WP_026998846.1 or WP_081413798.1.
- D-Glucose [extracellular space] ⇌ D-Glucose [periplasm]. Glucose transport via diffusion (extracellular to periplasm), no gene assigned.
- D-Glucuronate [extracellular space] ⇌ D-Glucuronate [periplasm]. D-glucuronat transport via diffusion (extracellular to periplasm), encoded by WP_026998846.1 or WP_081413798.1.
- L-Glutamine [extracellular space] ⇌ L-Glutamine [periplasm]. L-glutamine transport via diffusion (extracellular to periplasm), no gene assigned.
- Glycerol [extracellular space] ⇌ Glycerol [periplasm]. Glycerol transport via diffusion (extracellular to periplasm), encoded by WP_026998846.1 or WP_081413798.1.
- Reduced glutathione [extracellular space] ⇌ Reduced glutathione [periplasm]. Glutathione transport via diffusion (extracellular to periplasm), no gene assigned.
- H2O [extracellular space] ⇌ H2O [periplasm]. H2O transport via diffusion (extracellular to periplasm), encoded by WP_026998846.1 or WP_026998867.1 or WP_081413798.1 (can also be spontaneous).
- Hydrogen sulfide [extracellular space] ⇌ Hydrogen sulfide [periplasm]. H2s transport via diffusion (extracellular to periplasm), no gene assigned.
- H2 [extracellular space] ⇌ H2 [periplasm]. Hydrogen transport via diffusion (extracellular to periplasm), encoded by WP_026998846.1 or WP_081413798.1.
- H+ [extracellular space] ⇌ H+ [periplasm]. Proton transport via diffusion (extracellular to periplasm), encoded by WP_026998846.1 or WP_081413798.1.
- Hexanoate (n-C6:0) [extracellular space] ⇌ Hexanoate (n-C6:0) [periplasm]. Hexanoate transport via diffusion (extracellular to periplasm), no gene assigned.
- Hypoxanthine [extracellular space] ⇌ Hypoxanthine [periplasm]. Hypoxanthine transport via diffusion (extracellular to periplasm), encoded by WP_026998846.1 or WP_081413798.1.
- L-Isoleucine [extracellular space] ⇌ L-Isoleucine [periplasm]. L-isoleucine transport via diffusion (extracellular to periplasm), encoded by WP_026998846.1 or WP_081413798.1.
- Myo-Inositol [extracellular space] ⇌ Myo-Inositol [periplasm]. Inositol transport via diffusion (extracellular to periplasm), no gene assigned.
- Potassium [extracellular space] ⇌ Potassium [periplasm]. Potassium transport via diffusion (extracellular to periplasm), encoded by WP_026998846.1 or WP_081413798.1.
- L-Leucine [extracellular space] ⇌ L-Leucine [periplasm]. L-leucine transport via diffusion (extracellular to periplasm), encoded by WP_026998846.1 or WP_081413798.1.
- Methanol [extracellular space] ⇌ Methanol [periplasm]. Methanol transport via diffusion (extracellular to periplasm), encoded by WP_026998846.1 or WP_081413798.1.
- Magnesium [extracellular space] ⇌ Magnesium [periplasm]. Magnesium (Mg+2) transport via diffusion (extracellular to periplasm), encoded by WP_026998846.1 or WP_081413798.1.
- Mn2+ [extracellular space] ⇌ Mn2+ [periplasm]. Manganese (Mn+2) transport via diffusion (extracellular to periplasm), encoded by WP_026998846.1 or WP_081413798.1.
- Nicotinate [extracellular space] ⇌ Nicotinate [periplasm]. Nicotinic acid transport via diffusion (extracellular to periplasm), no gene assigned.
- Sodium [extracellular space] ⇌ Sodium [periplasm]. Sodium transport via diffusion (extracellular to periplasm), encoded by WP_026998846.1 or WP_081413798.1.
- Ammonium [extracellular space] ⇌ Ammonium [periplasm]. Ammonia transport via diffusion (extracellular to periplasm), encoded by WP_026998846.1 or WP_081413798.1 (can also be spontaneous).
- Nickel [extracellular space] ⇌ Nickel [periplasm]. Nickel transport via diffusion (extracellular to periplasm), encoded by WP_026998846.1 or WP_081413798.1.
- Nitrite [extracellular space] ⇌ Nitrite [periplasm]. Nitrite transport via diffusion (extracellular to periplasm), encoded by WP_026998846.1 or WP_081413798.1.
- Nitrate [extracellular space] ⇌ Nitrate [periplasm]. Nitrate transport via diffusion (extracellular to periplasm), encoded by WP_026998846.1 or WP_081413798.1.
- Octanoate (n-C8:0) [extracellular space] ⇌ Octanoate (n-C8:0) [periplasm]. Octanoate transport via diffusion (extracellular to periplasm), no gene assigned.
- Phosphate [extracellular space] ⇌ Phosphate [periplasm]. Phosphate transport via diffusion (extracellular to periplasm), encoded by WP_026998846.1 or WP_081413798.1.
- Propionate (n-C3:0) [extracellular space] ⇌ Propionate (n-C3:0) [periplasm]. Propionate transport via diffusion, encoded by WP_026998846.1 or WP_081413798.1.
- Putrescine [extracellular space] ⇌ Putrescine [periplasm]. Putrescine transport via diffusion (extracellular to periplasm), no gene assigned.
- Pyruvate [extracellular space] ⇌ Pyruvate [periplasm]. Pyruvate transport via diffusion (extracellular to periplasm), encoded by WP_026998846.1 or WP_081413798.1.
- Sulfite [extracellular space] ⇌ Sulfite [periplasm]. Sulfite transport via diffusion (extracellular to periplasm), encoded by WP_026998846.1 or WP_081413798.1.
- Sulfate [extracellular space] ⇌ Sulfate [periplasm]. Sulfate transport via diffusion (extracellular to periplasm), encoded by WP_026998846.1 or WP_081413798.1.
- D-tartrate [extracellular space] ⇌ D-tartrate [periplasm]. D-tartrate transport via diffusion (extracellular to periplasm), no gene assigned.
- Taurine [extracellular space] ⇌ Taurine [periplasm]. Taurine transport via diffusion (extracellular to periplasm), encoded by WP_026998846.1 or WP_081413798.1.
- Thiosulfate [extracellular space] ⇌ Thiosulfate [periplasm]. Thiosulfate transport via diffusion (extracellular to periplasm), encoded by WP_026998846.1 or WP_081413798.1.
- L-Valine [extracellular space] ⇌ L-Valine [periplasm]. L-valine transport via diffusion (extracellular to periplasm), encoded by WP_026998846.1 or WP_081413798.1.
- Zinc [extracellular space] ⇌ Zinc [periplasm]. Zinc (Zn+2) transport via diffusion (extracellular to periplasm), encoded by WP_026998846.1 or WP_081413798.1.

Subsystem: Transport, Outer Membrane Porin